One subsystem of AGORA2 Serratia marcescens subsp marcescens Db11, a genome-scale metabolic model of Serratia marcescens subsp marcescens Db11, version 2.01: 30 reactions and 23 genes.

- D-Arabinose 5-phosphate + H2O + Phosphoenolpyruvate <-> 3-Deoxy-D-manno-octulosonate 8-phosphate + phosphate in the cytosol. 3-deoxy-D-manno-octulosonic-acid 8-phosphate synthease, reversible (EC 2.5.1.55), encoded by g.245248.CDS.1391.
- H2O + 3-Deoxy-D-manno-octulosonate 8-phosphate -> 3-Deoxy-D-manno-2-octulosonate + phosphate in the cytosol. 3-deoxy-manno-octulosonate-8-phosphatase (EC 3.1.3.45), encoded by g.245248.CDS.3884.
- CTP + 3-Deoxy-D-manno-2-octulosonate -> CMP-3-deoxy-D-manno-octulosonate + Diphosphate in the cytosol. 3-deoxy-manno-octulosonate cytidylyltransferase (EC 2.7.7.38), encoded by g.245248.CDS.849 or g.245248.CDS.3470.
- CMP-3-deoxy-D-manno-octulosonate + KDO-lipid IV(A) <-> CMP + H+ + KDO(2)-lipid IV(A) in the cytosol. 3-deoxy-D-manno-octulosonic acid transferase (EC 2.4.99.13), encoded by g.245248.CDS.4446.
- Dodecanoyl-ACP (n-C12:0ACP) + KDO(2)-lipid IV(A) -> acyl carrier protein + KDO(2)-lipid IV(A) with laurate in the cytosol. Endotoxin Synthesis (lauroyl transferase) (EC 2.3.1.-), encoded by g.245248.CDS.3508 or g.245248.CDS.1509.
- KDO(2)-lipid IV(A) with laurate + Myristoyl-ACP (n-C14:0ACP) -> acyl carrier protein + KDO(2)-lipid (A) in the cytosol. Endotoxin Synthesis (myristoyl transferase) (EC 2.3.1.-), encoded by g.245248.CDS.2637 or g.245248.CDS.2271.
- ADP-L-glycero-D-manno-heptose + KDO(2)-lipid (A) -> ADP + H+ + heptosyl-kdo2-lipidA in the cytosol. heptosyltransferase I (LPS core synthesis) (EC 2.4.1.-), encoded by g.245248.CDS.4704.
- ADP-L-glycero-D-manno-heptose + heptosyl-kdo2-lipidA -> ADP + H+ + heptosyl-heptosyl-kdo2-lipidA in the cytosol. heptosyltransferase II (LPS core synthesis) (EC 2.4.1.-), encoded by g.245248.CDS.4433 or g.245248.CDS.2949 or g.245248.CDS.4699 or g.245248.CDS.4619.
- ATP + heptosyl-heptosyl-kdo2-lipidA -> ADP + H+ + phospho-heptosyl-heptosyl-kdo2-lipidA in the cytosol. LPS heptose kinase I (LPS core synthesis) (EC 2.7.1.166), no gene assigned.
- ADP-L-glycero-D-manno-heptose + phospho-heptosyl-heptosyl-kdo2-lipidA -> ADP + H+ + heptosyl-phospho-heptosyl-heptosyl-kdo2-lipidA in the cytosol. heptosyltransferase III (LPS core synthesis) (EC 2.4.1.-), encoded by g.245248.CDS.4416.
- ATP + heptosyl-phospho-heptosyl-heptosyl-kdo2-lipidA -> ADP + H+ + phospho-heptosyl-phospho-heptosyl-heptosyl-kdo2-lipidA in the cytosol. LPS heptose kinase II (LPS core synthesis) (EC 2.7.1.167), no gene assigned.
- CMP-3-deoxy-D-manno-octulosonate + phospho-heptosyl-phospho-heptosyl-heptosyl-kdo2-lipidA -> CMP + H+ + kdo-phospho-heptosyl-phospho-heptosyl-heptosyl-kdo2-lipidA in the cytosol. 3-deoxy-D-manno-octulosonic acid transferase III (LPS core biosynthesis) (EC 2.4.99.12), no gene assigned.
- dTDP-L-rhamnose + kdo-phospho-heptosyl-phospho-heptosyl-heptosyl-kdo2-lipidA -> dTDP + H+ + inner core oligosaccharide lipid A (E coli) in the cytosol. rhamnosyltransferase I (LPS core biosynthesis) (EC 2.4.1.-), no gene assigned.
- inner core oligosaccharide lipid A (E coli) + UDPglucose -> glucosyl-inner core oligosaccharide lipid A + H+ + UDP in the cytosol. glucosyltransferase I (LPS core synthesis) (EC 2.4.1.-), encoded by g.245248.CDS.4527.
- glucosyl-inner core oligosaccharide lipid A + UDPglucose -> galactosyl-glucosyl-inner core oligosaccharide lipid A + H+ + UDP in the cytosol. galactosyltransferase I (LPS core synthesis) (EC 2.4.1.-), no gene assigned.
- galactosyl-glucosyl-inner core oligosaccharide lipid A + UDPglucose -> glucosyl-galactosyl-glucosyl-inner core oligosaccharide lipid A + H+ + UDP in the cytosol. glucosyltransferase II (LPS core synthesis) (EC 2.4.1.-), no gene assigned.
- glucosyl-galactosyl-glucosyl-inner core oligosaccharide lipid A + UDPglucose -> glucosyl-glucosyl-galactosyl-glucosyl-inner core oligosaccharide lipid A + H+ + UDP in the cytosol. glucosyltransferase III (LPS core synthesis) (EC 2.4.1.-), no gene assigned.
- ADP-L-glycero-D-manno-heptose + glucosyl-glucosyl-galactosyl-glucosyl-inner core oligosaccharide lipid A -> ADP + core oligosaccharide lipid A + H+ in the cytosol. heptosyltransferase IV (LPS core synthesis) (EC 2.4.1.56), no gene assigned.
- CMP-3-deoxy-D-manno-octulosonate + 2,3,23-Tetrakis(beta-hydroxymyristoyl)-D-glucosaminyl-1,6-beta-D-glucosamine 1,4-bisphosphate -> CMP + H+ + KDO-lipid IV(A) in the cytosol. 3-deoxy-D-manno-octulosonic acid transferase (EC 2.4.99.12), encoded by g.245248.CDS.4446.
- Sedoheptulose 7-phosphate <-> D-Glycero-D-manno-heptose 7-phosphate in the cytosol. sedoheptulose 7-phosphate isomerase (reversible) (EC 5.3.1.-), no gene assigned.
- ATP + D-Glycero-D-manno-heptose 7-phosphate -> ADP + D-Glycero-D-manno-heptose 1,7-bisphosphate + H+ in the cytosol. D-glycero-D-manno-heptose 7-phosphate kinase (EC 2.7.1.167, 2.7.7.70), no gene assigned.
- D-Glycero-D-manno-heptose 1,7-bisphosphate + H2O -> D-Glycero-D-manno-heptose 1-phosphate + phosphate in the cytosol. D-glycero-D-manno-heptose 1,7-bisphosphate phosphatase (EC 3.1.3.82, 3.1.3.83), encoded by g.245248.CDS.3358.
- ATP + D-Glycero-D-manno-heptose 1-phosphate + H+ -> ADP-D-glycero-D-manno-heptose + Diphosphate in the cytosol. D-glycero-D-manno-hepose 1-phosphate adenyltransferase (EC 2.7.1.167, 2.7.7.70), no gene assigned.
- ADP-D-glycero-D-manno-heptose -> ADP-L-glycero-D-manno-heptose in the cytosol. ADP-D-glycero-D-manno-heptose epimerase (EC 5.1.3.20), encoded by g.245248.CDS.4515.
- dTDP-4-dehydro-6-deoxy-L-mannose(2-) + H+ + NADPH <-> dTDP-L-rhamnose + NADP+ in the cytosol. dTDP-4-dehydrorhamnose reductase, reversible (EC 1.1.1.133), no gene assigned.
- H2O + UDP-3-O-(3-hydroxytetradecanoyl)-N-acetylglucosamine -> Acetate + UDP-3-O-(3-hydroxytetradecanoyl)-D-glucosamine in the cytosol. UDP-3-O-acetylglucosamine deacetylase (EC 3.5.1.108), encoded by g.245248.CDS.501.
- (R)-3-Hydroxytetradecanoyl-[acyl-carrier protein] + UDP-3-O-(3-hydroxytetradecanoyl)-D-glucosamine -> acyl carrier protein + H+ + UDP-2,3-bis(3-hydroxytetradecanoyl)glucosamine in the cytosol. UDP-3-O-(3-hydroxymyristoyl)glucosamine acyltransferase (EC 2.3.1.191), encoded by g.245248.CDS.3550.
- 2,3-Bis(3-hydroxytetradecanoyl)-beta-D-glucosaminyl 1-phosphate + UDP-2,3-bis(3-hydroxytetradecanoyl)glucosamine -> H+ + Lipid A Disaccharide + UDP in the cytosol. Lipid A disaccaride synthase (EC 2.4.1.182), encoded by g.245248.CDS.3306.
- ATP + Lipid A Disaccharide -> ADP + H+ + 2,3,23-Tetrakis(beta-hydroxymyristoyl)-D-glucosaminyl-1,6-beta-D-glucosamine 1,4-bisphosphate in the cytosol. Tetraacyldisaccharide 4kinase (EC 2.7.1.130), encoded by g.245248.CDS.186.
- H2O + UDP-2,3-bis(3-hydroxytetradecanoyl)glucosamine -> 2 H+ + 2,3-Bis(3-hydroxytetradecanoyl)-beta-D-glucosaminyl 1-phosphate + UMP in the cytosol. UDP-sugar hydrolase (EC 3.6.1.45), encoded by g.245248.CDS.974.

Genes: g.245248.CDS.4515, g.245248.CDS.4446, g.245248.CDS.3508, g.245248.CDS.1509, g.245248.CDS.2637, g.245248.CDS.2271, g.245248.CDS.4527, g.245248.CDS.3358, g.245248.CDS.4704, g.245248.CDS.4433, g.245248.CDS.2949, g.245248.CDS.4699, g.245248.CDS.4619, g.245248.CDS.4416, g.245248.CDS.849, g.245248.CDS.3470, g.245248.CDS.3884, g.245248.CDS.1391, g.245248.CDS.3306, g.245248.CDS.186, g.245248.CDS.3550, g.245248.CDS.501, g.245248.CDS.974

Subsystem: Lipopolysaccharide biosynthesis